Fatty acid beta-oxidation in Arthrobacter psychrolactophilus

Class: Lipid metabolism. Proteins placed by automatic annotation (unreviewed entries).

Member: 3-hydroxyacyl-CoA dehydrogenase (EC 1.1.1.35). Genes: CVS30_10580 (A0A2V5ISL1), CVS30_04350 (A0A2V5IZG8)
  a (3S)-3-hydroxyacyl-CoA + NAD(+) = a 3-oxoacyl-CoA + NADH + H(+) [RHEA:22432]
Other members. Genes: CVS30_04345 (A0A2V5IWJ8)
